A KEGG organism pathway
Organism: Serratia bockelmannii K-L0007
Projected from a reference pathway through KEGG orthologs, so not all of it need apply to this organism.
Only part of this genome's gene assignments is listed here.

Reaction sequence 1 (genes listed for only part of it):
Step 1: D-Erythrose 4-phosphate <=> 4-Phospho-D-erythronate. D-Erythrose 4-phosphate + NAD+ + H2O <=> 4-Phospho-D-erythronate + NADH + H+ (R01825, EC 1.2.1.72). Catalysed by D-erythrose 4-phosphate dehydrogenase: epd (ACSJLU_004104).
Step 2: 4-Phospho-D-erythronate <=> 2-Oxo-3-hydroxy-4-phosphobutanoate. Reaction R04210.
Step 3: 2-Oxo-3-hydroxy-4-phosphobutanoate <=> O-Phospho-4-hydroxy-L-threonine. O-Phospho-4-hydroxy-L-threonine + 2-Oxoglutarate <=> 2-Oxo-3-hydroxy-4-phosphobutanoate + L-Glutamate (R05085, EC 2.6.1.52). Catalysed by phosphoserine aminotransferase: serC (ACSJLU_001698).
Step 4: O-Phospho-4-hydroxy-L-threonine => 2-Amino-3-oxo-4-phosphonooxybutyrate. O-Phospho-4-hydroxy-L-threonine + NAD+ <=> 2-Amino-3-oxo-4-phosphonooxybutyrate + NADH + H+ (R05681, EC 1.1.1.262). Catalysed by 4-hydroxythreonine-4-phosphate dehydrogenase: pdxA (ACSJLU_000706).
Step 5: 2-Amino-3-oxo-4-phosphonooxybutyrate => 3-Amino-2-oxopropyl phosphate. 2-Amino-3-oxo-4-phosphonooxybutyrate <=> 3-Amino-2-oxopropyl phosphate + CO2 (R07406, EC 1.1.1.262). Catalysed by 4-hydroxythreonine-4-phosphate dehydrogenase: pdxA.
Step 6: 3-Amino-2-oxopropyl phosphate => Pyridoxine phosphate. Reaction R05838.
Step 7: Pyridoxine phosphate => Pyridoxal phosphate. Reaction R00278.

The pathway described above: Vitamin B6 metabolism - Serratia bockelmannii K-L0007
KEGG pathway sboc00750
Class: Metabolism > Metabolism of cofactors and vitamins
